Organism: Glycine max
Source: MapMan bin assignment (MapMan store resource 533)

Genes assigned to this bin (2):
- LOC100792529 (U4/U6.U5 tri-snRNP-associated protein 2)
- LOC100792642 (U4/U6.U5 tri-snRNP-associated protein 2)

MapMan bin: RNA processing > pre-RNA splicing > U2-type-intron-specific major spliceosome > U4/U6 U5 small nuclear ribonucleoprotein particle (snRNP) > protein factor (USP39)
Identifier: 16.1.1.5.4
Parent bin: RNA processing > pre-RNA splicing > U2-type-intron-specific major spliceosome > U4/U6 U5 small nuclear ribonucleoprotein particle (snRNP)
